A KEGG organism pathway
Organism: Yoonia algicola (Prokaryotes > Bacteria > Alphaproteobacteria > Yoonia)
Derived from the reference map by orthology, which does not show that the pathway is active here.
Only part of this genome's gene assignments is listed here.

[Reactions]
4-Methylcatechol => 2-Hydroxy-5-methyl-cis,cis-muconic semialdehyde. 4-Methylcatechol + Oxygen <=> 2-Hydroxy-5-methyl-cis,cis-muconic semialdehyde (R05295, EC 1.13.11.2). Catalysed by catechol 2,3-dioxygenase: AABB28_11230.
2,3-Dihydroxytoluene => 2-Hydroxy-6-keto-2,4-heptadienoate. 2,3-Dihydroxytoluene + Oxygen <=> 2-Hydroxy-6-keto-2,4-heptadienoate (R04089, EC 1.13.11.2). Catalysed by catechol 2,3-dioxygenase: AABB28_11230.

This pathway is Xylene degradation - Yoonia algicola.
KEGG pathway yag00622
Class: Metabolism > Xenobiotics biodegradation and metabolism
